Phenazine biosynthesis - Cupriavidus nantongensis
KEGG pathway cnan00405
Organism: Cupriavidus nantongensis (Prokaryotes > Bacteria > Betaproteobacteria > Cupriavidus)
Derived from the reference map by orthology, which does not show that the pathway is active here.
Class: Metabolism > Biosynthesis of other secondary metabolites

[Reactions]
* 5-Methylphenazine-1-carboxylate => Pyocyanine. 5-Methylphenazine-1-carboxylate + NADH + Oxygen <=> Pyocyanine + NAD+ + CO2 + H2O (R11346, EC 1.14.13.218). Catalysed by 5-methylphenazine-1-carboxylate 1-monooxygenase: A2G96_04050.
* Chorismate => Anthranilate. Chorismate + L-Glutamine <=> Anthranilate + Pyruvate + L-Glutamate (R00986, EC 4.1.3.27). Catalysed by anthranilate synthase component I: A2G96_20395; anthranilate synthase component II: A2G96_20400.
* Phenazine-1-carboxylate => 1-Hydroxyphenazine. Phenazine-1-carboxylate + NADH + Oxygen + H+ <=> 1-Hydroxyphenazine + NAD+ + CO2 + H2O (R11578, EC 1.14.13.218). Catalysed by 5-methylphenazine-1-carboxylate 1-monooxygenase: A2G96_04050.
